Heme biosynthesis in Halothermothrix orenii H 168

Genome GCF_000020485.1 (Clostridia); 4 of 14 orthologous groups present.

- GlnS, Glutamyl-tRNA synthetase (COG0008; EC 6.1.1.17): HORE_RS00580 (WP_012635055.1, 490 aa), HORE_RS09735 (WP_015923596.1, 491 aa)
  tRNA(Glu) + L-glutamate + ATP = L-glutamyl-tRNA(Glu) + AMP + diphosphate
- HemE, Uroporphyrinogen-III decarboxylase (COG0407; EC 4.1.1.37): HORE_RS06755 (WP_012636229.1, 380 aa), HORE_RS07985 (WP_012636465.1, 448 aa)
  uroporphyrinogen III + 4 H(+) = coproporphyrinogen III + 4 CO2
- HemN, Coproporphyrinogen III oxidase, SAM-dependent (COG0635; EC 1.3.98.3): HORE_RS06695 (WP_012636217.1, 385 aa)
  coproporphyrinogen III + 2 S-adenosyl-L-methionine = protoporphyrinogen IX + 2 5'-deoxyadenosine + 2 L-methionine + 2 CO2
- FldA, Protoporphyrinogen IX dehydrogenase (menaquionone) (COG0716; EC 1.3.5.3): HORE_RS09395 (WP_226984154.1, 136 aa)
  protoporphyrinogen IX + 3 a quinone = protoporphyrin IX + 3 a quinol
Not found in this genome: HemA (COG0373), HemL (COG0001), HemB (COG0113), HemC (COG0181), HemD (COG1587), HemF (COG0408), HemY (COG1232), HemJ (COG1981), HemH (COG0276), CysG2 (COG1648)
